phosphatidylcholine biosynthesis I

Organism: Oryza barthii
Source: ObarthiiCyc enzyme list, placed on PMN pathways by enzyme name (computationally predicted pathway/genome database)

Reactions in order:
1. choline + ATP => H+ + phosphocholine + ADP (EC 2.7.1.32; CHOLINE-KINASE-RXN)
   enzyme: choline kinase, encoded by OBART01G28950, OBART05G23950
2. H+ + phosphocholine + CTP => CDP-choline + diphosphate (EC 2.7.7.15; 2.7.7.15-RXN)
   enzyme: CTP:phosphocholine cytidylyltransferase, encoded by OBART08G03750, OBART02G05560, OBART10G19720
3. a 1,2-diacyl-sn-glycerol + CDP-choline => a phosphatidylcholine + CMP + H+ (EC 2.7.8.2; RXN-5781)
   enzyme: diacylglycerol cholinephosphotransferase, encoded by OBART06G20520, OBART06G06580, OBART02G01480

Genes (8): OBART01G28950, OBART05G23950, OBART08G03750, OBART02G05560, OBART10G19720, OBART06G20520, OBART06G06580, OBART02G01480

Identifier: PWY3O-450
Synonyms: CDP-choline pathway; Kennedy pathway
Pathway class: Phosphatidylcholine Biosynthesis
Evidence in the reference record: author statement, computational
References: PMID 16807089

Summary (from the reference record of this pathway):
General Background Phosphatidylcholine is one of the major constituents of membrane phospholipids in eukaryotes (see superpathway of phospholipid biosynthesis II (plants)). It is also present in the membranes of some bacteria. The phosphatidylcholine biosynthetic pathways vary among different organisms. At least four alternative routes have been reported in plants (see 1-4 below, [PMID 16666397, 16666464, 11115895, 7998981, 15147879]). Additional routes were reported in animals and yeast (see 1 and 5 below, [PMID 438165, 16246068] and reviewed in [PMID 18204095, 17010666]) and bacteria (see 1, 5 and 6 below, [PMID 10858449, 14756787] and reviewed in [PMID 14663079, 20656373]). 1) The first pathway (depicted here) is a branch of the Kennedy pathway for the de novo biosynthesis of phosphatidylethanolamine (a phosphatidylethanolamine) and phosphatidylcholine (a phosphatidylcholine) in eukaryotes (reviewed in [PMID 20503434]) (see also phosphatidylethanolamine biosynthesis II). 2) The second pathway (phosphatidylcholine biosynthesis II) depends on three consecutive N-methylation steps that are carried out on phospho-bases, phosphoethanolamine, phospho-N-methylethanolamine, and phospho-N-dimethylethanolamine. 3) The third pathway (phosphatidylcholine biosynthesis III) depends on an initial N-methylation with phospho-base phosphoethanolamine, and followed by two downstream N-methylations on phosphatidyl-bases, phosphatidyl-N-methylethanolamine and phosphatidyl-N-dimethylethanolamine. In plants, phosphatidyl-N-methylethanolamine is believed to be derived from CDP-methylethanolamine, whereas in animals, it is a direct methylation product from phosphatidylethanolamine [PMID 438165]. 4) The fourth pathway (phosphatidylcholine biosynthesis IV) depends on two N-methylations with phospho-base phosphoethanolamine and phospho-N-methylethanolamine, followed by a downstream N-methylation on phosphatidyl-base phosphatidyl-N-dimethylethanolamine. 5) The fifth pathway (phosphatidylcholine biosynthesis V) depends on the direct conversion of the phosphatidyl-base phosphatidylethanolamine to phosphatidylcholine by successive methylations. 6) The sixth pathway (phosphatidylcholine biosynthesis VI) involves a one-step direct condensation of choline with CDP-diacylglycerol to form phosphatidylcholine by the bacterial enzyme phosphatidylcholine synthase (EC 2.7.8.24). About This Pathway This pathway depends on choline kinase and on the availability of choline. Animals obtain choline, an essential nutrient, primarily from the diet. They can also produce choline by conversion of phosphatidylethanolamine to phosphatidylcholine (see 5 above) followed by catabolism of phosphatidylcholine to choline (see pathway phospholipases) (reviewed in [PMID 18204095]). The yeast Saccharomyces cerevisiae also utilizes the pathway shown here, although the methylation pathway shown in phosphatidylcholine biosynthesis V is its primary pathway. In the pathway shown here, either exogenous choline is taken up by active transport, or endogenous choline can be obtained from phosphatidylcholine turnover (reviewed in [PMID 17010666, 16246068]). It is generally accepted that plants produce phosphatidylcholine via a mixed CDP-choline and methylation pathway (in [PMID 15147879]) (see pathway superpathway of phosphatidylcholine biosynthesis). Choline kinase activity has been reported from a number of plants such as Arabidopsis [PMID 15147879], soybean [PMID 8934624] and castor bean [PMID 2925673]. In Arabidopsis, this pathway is significant when the plants are under salt stress [PMID 2925673]. In addition, this pathway has been identified in the bacterium Treponema denticola [PMID 14756787].
